# Cellular respiration > oxidative phosphorylation > cytochrome c reductase complex > peptidase component MPP heterodimer > subunit alpha

Organism: Physcomitrium patens
Source: MapMan bin assignment (MapMan store resource 542)

Genes assigned to this bin (4):
pp3c3_11990v3.1 pp3c13_21610v3.1 pp3c11_12620v3.1 pp3c4_13680v3.1

Identifier: 2.4.3.3.1
Parent bin: Cellular respiration > oxidative phosphorylation > cytochrome c reductase complex > peptidase component MPP heterodimer
